# Cellular respiration > oxidative phosphorylation > NADH dehydrogenase complex > non-core modules > alpha subcomplex > component NDUFA12

Organism: Oryza sativa ssp. japonica
Source: MapMan bin assignment (PLAZA 5.0)

Genes assigned to this bin (1):
- LOC4349513 (probable NADH dehydrogenase [ubiquinone] 1 alpha subcomplex subunit 12)

Identifier: 2.4.1.4.1.9
Parent bin: Cellular respiration > oxidative phosphorylation > NADH dehydrogenase complex > non-core modules > alpha subcomplex
